Transport, Outer Membrane in Lutibacter oricola DSM 24956
Subsystem of EMBL GEMs Lutibacter oricola DSM 24956, a genome-scale metabolic model of Lutibacter oricola DSM 24956. It holds 15 reactions and 9 genes.
The model file names no subsystems; reactions are grouped by the subsystem or pathway that their identifiers have in BiGG, VMH, KEGG or MetaCyc, so a group may be only a fragment of its pathway.

- 3,4-Dihydroxybenzoate [extracellular space] <=> 3,4-Dihydroxybenzoate [periplasm]. 3,4DHBZt2, encoded by WP_090120919.1.
- 3-Methylbutanoic acid [extracellular space] <=> 3-Methylbutanoic acid [periplasm]. 3-methylbutanoic acid transport via diffusion (extracellular to periplasm), encoded by WP_090119922.1 or WP_090124170.1.
- 3-Oxoadipate [extracellular space] <=> 3-Oxoadipate [periplasm]. 3OXOADPt LPAREN ex RPAREN, no gene assigned.
- Arsenate [extracellular space] <=> Arsenate [periplasm]. Arsenate transporter (extracellular to periplasm), encoded by WP_090119922.1 or WP_090124170.1.
- Benzaldehyde [periplasm] <=> Benzaldehyde [extracellular space]. Benzaldehyde transport via diffusion (Extra-organism to periplasm), encoded by WP_090119922.1 or WP_090124170.1.
- Choline sulfate [extracellular space] <=> Choline sulfate [periplasm]. CHOLS LPAREN ex RPAREN, encoded by WP_090124818.1.
- Fe-enterobactin [extracellular space] + H+ [periplasm] => H+ [cytosol] + Fe-enterobactin [periplasm]. Fe-enterobactin transport via ton system (extracellular), no gene assigned.
- Guanine [extracellular space] <=> Guanine [periplasm]. Guanine transport via diffusion (extracellular to periplasm), encoded by WP_090119922.1 or WP_090124170.1.
- Isobutyrate [extracellular space] <=> Isobutyrate [periplasm]. Isobutyrate transport via diffusion (extracellular to periplasm), encoded by WP_090119922.1 or WP_090124170.1.
- KDO(2)-lipid IV(A) [periplasm] => KDO(2)-lipid IV(A) [extracellular space]. KDO(2)-lipid IV A transport via vector (periplasm to extracellular), no gene assigned.
- Toluene [extracellular space] <=> Toluene [periplasm]. Toluene  outer membrane porin transport, encoded by WP_090119922.1 or WP_090124170.1.
- Novobiocin [extracellular space] <=> Novobiocin [periplasm]. Novobiocin transport via diffusion (extracellular to periplasm), spontaneous (no gene).
- H+ [periplasm] + Novobiocin [periplasm] => H+ [cytosol] + Novobiocin [extracellular space]. Novobiocin transport via TolC system, encoded by (WP_090120708.1 and WP_090123461.1 and WP_090124515.1) or (WP_090121556.1 and WP_090123461.1 and WP_090125165.1) or (WP_090123461.1 and WP_090124515.1 and WP_090125165.1).
- Rifampin [extracellular space] <=> Rifampin [periplasm]. Rifampin transport via diffusion (extracellular to periplasm), spontaneous (no gene).
- H+ [periplasm] + Rifampin [periplasm] => H+ [cytosol] + Rifampin [extracellular space]. Rifampin transport via TolC system, encoded by (WP_090120708.1 and WP_090123461.1 and WP_090124515.1) or (WP_090121556.1 and WP_090123461.1 and WP_090125165.1) or (WP_090123461.1 and WP_090124515.1 and WP_090125165.1).

Genes: WP_090120919.1, WP_090119922.1, WP_090124170.1, WP_090124818.1, WP_090120708.1, WP_090123461.1, WP_090124515.1, WP_090121556.1, WP_090125165.1